# RNA processing > organelle machinery > RNA modification > C-to-U RNA editing > PPR-type RNA editing factor activities > RNA editing factor (ELI1)

Organism: Arabidopsis thaliana
Source: MapMan bin assignment (PLAZA 5.0)

Genes assigned to this bin (1):
- AT4G37380 (Tetratricopeptide repeat (TPR)-like superfamily protein)

Identifier: 16.11.3.3.4.47
Parent bin: RNA processing > organelle machinery > RNA modification > C-to-U RNA editing > PPR-type RNA editing factor activities
